# Scnn1a
Organism: Mus musculus (translated from human by orthology)
Evidence: text mining, prediction, high-throughput screens or automatic expansion of pathway diagrams; not curated as such by hand
Identifier: Q61180
Protein name: Epithelial sodium channel subunit alpha

Text-mined or predicted regulation:
1. Clock (Circadian locomoter output cycles protein kaput) induces transcription of Scnn1a [ExTRI; PMID 20868778, 22832921]
2. Ncoa1 (Nuclear receptor coactivator 1) induces transcription of Scnn1a [ExTRI; PMID 17105732, 20054001]
3. Dnmt1 (DNA (cytosine-5)-methyltransferase 1) induces transcription of Scnn1a [ExTRI; PMID 23926181]
4. Dnmt3b (DNA (cytosine-5)-methyltransferase 3B) induces transcription of Scnn1a [ExTRI; PMID 23926181]
5. Klf12 (Krueppel-like factor 12) induces transcription of Scnn1a [ExTRI; PMID 16615998]
6. Kmt2a (Histone-lysine N-methyltransferase 2A) induces transcription of Scnn1a [ExTRI; PMID 18818687]
7. Lhx8 induces transcription of Scnn1a [ExTRI; PMID 22406554]
8. Nfyc (Nuclear transcription factor Y subunit gamma) induces transcription of Scnn1a [ExTRI; PMID 20054001]
9. Stat5a (Signal transducer and activator of transcription 5A) induces transcription of Scnn1a [ExTRI; PMID 18388193]
10. Tbx15 (T-box transcription factor TBX15) induces transcription of Scnn1a [ExTRI; PMID 18528488]
11. Transcription factors without a cited paper, each regulates transcription of Scnn1a: Bhlhe22, Mnt, Rxra, Snai2, Sp4, Srf, Zhx2, Zkscan1 [ReMap, DoRothEA confidence D]; Cebpa, Ctcf, E2f1, Egr1, Fos, Gata2, Gata3, Hnf4a, Spi1, Stat1 [PAZAR, DoRothEA confidence D]; Esr1 [ENCODE-proximal, HOCOMOCO, JASPAR, PAZAR, DoRothEA confidence C]; Foxa1, Tfap2c [ARACNe-GTEx, PAZAR, DoRothEA confidence D]; Grhl2, Klf5, Sox9, Zeb1 [ARACNe-GTEx, ReMap, DoRothEA confidence C]